Nitrotoluene degradation in unclassified Oscillospiraceae (metagenomic species pangenome msp_0605)
Subsystem of Gut microbiome atlas model msp_0605, a genome-scale metabolic model of unclassified Oscillospiraceae (metagenomic species pangenome msp_0605). It holds 3 reactions.
The model file names no subsystems; reactions are grouped by the subsystem or pathway that their identifiers have in BiGG, VMH, KEGG or MetaCyc, so a group may be only a fragment of its pathway.

reaction | equation | compartment | EC | gene rule | PMID
rxn07804 | 2 NADPH + 2 H+ + Trinitrotoluene -> H2O + 2 NADP + 4-Hydroxylamino-2,6-dinitrotoluene | cytosol | 1.-.-.- | - | -
rxn07807 | 2 NADH + 2 H+ + Trinitrotoluene -> H2O + 2 NAD + 4-Hydroxylamino-2,6-dinitrotoluene | cytosol | 1.-.-.- | - | -
rxn07832 | 2 NADH + 2 H+ + Trinitrotoluene <-> H2O + 2 NAD + 2-Hydroxylamino-4,6-dinitrotoluene | cytosol | 1.-.-.- | - | -